16S rRNA modification in Fenollaria massiliensis C0061C2

Genome GCF_023347705.1 (Clostridia); 10 of 16 orthologous groups present.

- RsmA, 16S rRNA A1518 and A1519 N6-dimethyltransferase RsmA/KsgA/DIM1 (COG0030; EC 2.1.1.182): M1R53_RS01285 (WP_249242804.1, 286 aa)
- RsmB, 16S rRNA C967 or C1407 C5-methylase, RsmB/RsmF family (COG0144; EC 2.1.1.176): M1R53_RS03050 (WP_249243033.1, 428 aa)
- RsmD, 16S rRNA G966 N2-methylase RsmD (COG0742; EC 2.1.1.171): M1R53_RS03105 (WP_249243040.1, 185 aa)
- RsmE, 16S rRNA U1498 N3-methylase RsmE (COG1385; EC 2.1.1.193): M1R53_RS05120 (WP_249242219.1, 242 aa)
- RsmG, 16S rRNA G527 N7-methylase RsmG (COG0357; EC 2.1.1.170): M1R53_RS07520 (WP_249242602.1, 233 aa)
- RmsH, 16S rRNA C1402 N4-methylase RsmH (COG0275; EC 2.1.1.199): M1R53_RS05365 (WP_249242260.1, 310 aa)
- RsmI, 16S rRNA C1402 (ribose-2'-O) methylase RsmI (COG0313; EC 2.1.1.198): M1R53_RS01220 (WP_249242792.1, 278 aa)
- RimM, 16S rRNA maturation factor RimM (COG0806): M1R53_RS03210 (WP_249243050.1, 162 aa)
- RsuA, 16S rRNA U516 or 23S rRNA U2605 pseudouridylate synthase RsuA (COG1187; EC 5.4.99.19): M1R53_RS04195 (WP_164993643.1, 235 aa)
- YbeY, 16S rRNA maturation RNase YbeY (COG0319): M1R53_RS03610 (WP_249243099.1, 158 aa)
Not found in this genome: RsmC (COG2813), IMP4 (COG2136), Nop10 (COG2260), Tsr3 (COG2042), GAR1 (COG3277), RlmE (COG0293)
